Riboflavin biosynthesis in Spelaeicoccus albus

Class: Cofactor biosynthesis. Proteins placed by automatic annotation (unreviewed entries).

Sub-pathway: 2-hydroxy-3-oxobutyl phosphate from D-ribulose 5-phosphate
Step 1 of 1: 3,4-dihydroxy-2-butanone-4-phosphate synthase (EC 4.1.99.12); GTP cyclohydrolase II (EC 3.5.4.25). Genes: ribA (BJY26_002599, A0A7Z0D3P2)
  D-ribulose 5-phosphate = (2S)-2-hydroxy-3-oxobutyl phosphate + formate + H(+) [RHEA:18457]
  GTP + 4 H2O = 2,5-diamino-6-hydroxy-4-(5-phosphoribosylamino)-pyrimidine + formate + 2 phosphate + 3 H(+) [RHEA:23704]

Sub-pathway: 5-amino-6-(D-ribitylamino)uracil from GTP
Step 2 of 4: diaminohydroxyphosphoribosylaminopyrimidine deaminase (EC 3.5.4.26); 5-amino-6-(5-phosphoribosylamino)uracil reductase (EC 1.1.1.193). Genes: BJY26_002601 (A0A7Z0D3N5)
  2,5-diamino-6-hydroxy-4-(5-phosphoribosylamino)-pyrimidine + H2O + H(+) = 5-amino-6-(5-phospho-D-ribosylamino)uracil + NH4(+) [RHEA:21868]
  5-amino-6-(5-phospho-D-ribitylamino)uracil + NADP(+) = 5-amino-6-(5-phospho-D-ribosylamino)uracil + NADPH + H(+) [RHEA:17845]

Sub-pathway: riboflavin from 2-hydroxy-3-oxobutyl phosphate and 5-amino-6-(D-ribitylamino)uracil
Step 1 of 2: 6,7-dimethyl-8-ribityllumazine synthase (EC 2.5.1.78). Genes: ribH (BJY26_002598, A0A7Z0D3N8)
  (2S)-2-hydroxy-3-oxobutyl phosphate + 5-amino-6-(D-ribitylamino)uracil = 6,7-dimethyl-8-(1-D-ribityl)lumazine + phosphate + 2 H2O + H(+) [RHEA:26152]
